One subsystem of phaeogem Ectocarpus subulatus, a genome-scale metabolic model of Ectocarpus subulatus: 3 reactions and 18 genes.

- α-D-glucose 6-phosphate <=> β-D-fructofuranose 6-phosphate in the cytosol. beta-D-Glucose 6-phosphate ketol-isomerase, encoded by (EsuBft967_7) or (EsuBft63_27) or (EsuBft2514_2) or (EsuBft1651_2) or (EsuBft2331_2) or (EsuBft967_8) or (EsuBft967_9) or (EsuBft967_11) or (EsuBft967_10) or (EsuBft691_7).
- β-D-fructofuranose 6-phosphate + L-glutamine <=> D-glucosamine 6-phosphate + L-glutamate in the cytosol. glutamine-fructose-6-phosphate transaminase (isomerizing), encoded by (EsuBft782_6 and EsuBft782_5) or (EsuBft609_4 and EsuBft782_6 and EsuBft782_5) or (EsuBft609_4) or (EsuBft782_6) or (EsuBft782_5) or (EsuBft609_6) or (EsuBft782_7) or (EsuBft609_5).
- UTP + N-acetyl-α-D-galactosamine 1-phosphate + H+ => diphosphate + UDP-N-acetyl-α-D-galactosamine in the cytosol. RXN-13760, encoded by (EsuBft270_10) or (EsuBft1578_6).

Genes: EsuBft782_6, EsuBft782_5, EsuBft609_4, EsuBft609_6, EsuBft782_7, EsuBft609_5, EsuBft967_7, EsuBft63_27, EsuBft2514_2, EsuBft1651_2, EsuBft2331_2, EsuBft967_8, EsuBft967_9, EsuBft967_11, EsuBft967_10, EsuBft691_7, EsuBft270_10, EsuBft1578_6

Subsystem: UDP-N-acetyl-D-galactosamine biosynthesis III